Glycosylphosphatidylinositol-anchor biosynthesis in Kribbella voronezhensis

Class: Glycolipid biosynthesis. Proteins placed by automatic annotation (unreviewed entries).

Other members. Genes: EV138_3520 (A0A4R7TDS4)
